Fatty acid biosynthesis in Eurystomus gularis

Class: Lipid metabolism. Proteins placed by automatic annotation (unreviewed entries).

Member: 3-hydroxyacyl-[acyl-carrier-protein] dehydratase (EC 4.2.1.59); 3-oxoacyl-[acyl-carrier-protein] reductase (EC 1.1.1.100); beta-ketoacyl-[acyl-carrier-protein] synthase I (EC 2.3.1.41); [acyl-carrier-protein] S-malonyltransferase (EC 2.3.1.39); enoyl-[acyl-carrier-protein] reductase (NADPH, Re-specific) (EC 1.3.1.39); enoyl-[acyl-carrier-protein] reductase (EC 1.3.1.104); oleoyl-[acyl-carrier-protein] hydrolase (EC 3.1.2.14); [acyl-carrier-protein] S-acetyltransferase (EC 2.3.1.38). Genes: Fasn (EURGUL_R11323, A0A7L4DVC4)
  a (3R)-hydroxyacyl-[ACP] = a (2E)-enoyl-[ACP] + H2O [RHEA:13097]
  (3R)-hydroxydecanoyl-[ACP] = (2E)-decenoyl-[ACP] + H2O [RHEA:41860]
  a (3R)-hydroxyacyl-[ACP] + NADP(+) = a 3-oxoacyl-[ACP] + NADPH + H(+) [RHEA:17397]
  a fatty acyl-[ACP] + malonyl-[ACP] + H(+) = a 3-oxoacyl-[ACP] + holo-[ACP] + CO2 [RHEA:22836]
  holo-[ACP] + malonyl-CoA = malonyl-[ACP] + CoA [RHEA:41792]
  hexanoyl-[ACP] + malonyl-[ACP] + H(+) = 3-oxooctanoyl-[ACP] + holo-[ACP] + CO2 [RHEA:41836]
  decanoyl-[ACP] + malonyl-[ACP] + H(+) = 3-oxododecanoyl-[ACP] + holo-[ACP] + CO2 [RHEA:41868]
  octanoyl-[ACP] + malonyl-[ACP] + H(+) = 3-oxodecanoyl-[ACP] + holo-[ACP] + CO2 [RHEA:41852]
  tetradecanoyl-[ACP] + malonyl-[ACP] + H(+) = 3-oxohexadecanoyl-[ACP] + holo-[ACP] + CO2 [RHEA:41900]
  dodecanoyl-[ACP] + malonyl-[ACP] + H(+) = 3-oxotetradecanoyl-[ACP] + holo-[ACP] + CO2 [RHEA:41884]
  butanoyl-[ACP] + malonyl-[ACP] + H(+) = 3-oxohexanoyl-[ACP] + holo-[ACP] + CO2 [RHEA:41820]
  a 2,3-saturated acyl-[ACP] + NADP(+) = a (2E)-enoyl-[ACP] + NADPH + H(+) [RHEA:22564]
  (3R)-hydroxyhexadecanoyl-[ACP] = (2E)-hexadecenoyl-[ACP] + H2O [RHEA:41908]
  3-oxooctanoyl-[ACP] + NADPH + H(+) = (3R)-hydroxyoctanoyl-[ACP] + NADP(+) [RHEA:41840]
  (3R)-hydroxytetradecanoyl-[ACP] = (2E)-tetradecenoyl-[ACP] + H2O [RHEA:41892]
  3-oxohexanoyl-[ACP] + NADPH + H(+) = (3R)-hydroxyhexanoyl-[ACP] + NADP(+) [RHEA:41824]
  hexadecanoyl-[ACP] + malonyl-[ACP] + H(+) = 3-oxooctadecanoyl-[ACP] + holo-[ACP] + CO2 [RHEA:41916]
  (3R)-hydroxyoctanoyl-[ACP] = (2E)-octenoyl-[ACP] + H2O [RHEA:41844]
  3-oxobutanoyl-[ACP] + NADPH + H(+) = (3R)-hydroxybutanoyl-[ACP] + NADP(+) [RHEA:41804]
  (3R)-hydroxyhexanoyl-[ACP] = (2E)-hexenoyl-[ACP] + H2O [RHEA:41828]
  3-oxodecanoyl-[ACP] + NADPH + H(+) = (3R)-hydroxydecanoyl-[ACP] + NADP(+) [RHEA:41856]
  (3R)-hydroxybutanoyl-[ACP] = (2E)-butenoyl-[ACP] + H2O [RHEA:41808]
  (2E)-butenoyl-[ACP] + NADPH + H(+) = butanoyl-[ACP] + NADP(+) [RHEA:41812]
  3-oxohexadecanoyl-[ACP] + NADPH + H(+) = (3R)-hydroxyhexadecanoyl-[ACP] + NADP(+) [RHEA:41904]
  (3R)-hydroxydodecanoyl-[ACP] = (2E)-dodecenoyl-[ACP] + H2O [RHEA:41876]
  3-oxooctadecanoyl-[ACP] + NADPH + H(+) = (3R)-hydroxyoctadecanoyl-[ACP] + NADP(+) [RHEA:41920]
  (2E)-decenoyl-[ACP] + NADPH + H(+) = decanoyl-[ACP] + NADP(+) [RHEA:41864]
  (2E)-dodecenoyl-[ACP] + NADPH + H(+) = dodecanoyl-[ACP] + NADP(+) [RHEA:41880]
  hexadecanoyl-[ACP] + H2O = hexadecanoate + holo-[ACP] + H(+) [RHEA:41932]
  tetradecanoyl-[ACP] + H2O = tetradecanoate + holo-[ACP] + H(+) [RHEA:30123]
  (2E)-octadecenoyl-[ACP] + NADPH + H(+) = octadecanoyl-[ACP] + NADP(+) [RHEA:41928]
  (2E)-octenoyl-[ACP] + NADPH + H(+) = octanoyl-[ACP] + NADP(+) [RHEA:41848]
  (3R)-hydroxyoctadecanoyl-[ACP] = (2E)-octadecenoyl-[ACP] + H2O [RHEA:41924]
  (2E)-tetradecenoyl-[ACP] + NADPH + H(+) = tetradecanoyl-[ACP] + NADP(+) [RHEA:41896]
  holo-[ACP] + acetyl-CoA = acetyl-[ACP] + CoA [RHEA:41788]
  (2E)-hexenoyl-[ACP] + NADPH + H(+) = hexanoyl-[ACP] + NADP(+) [RHEA:41832]
  (2E)-hexadecenoyl-[ACP] + NADPH + H(+) = hexadecanoyl-[ACP] + NADP(+) [RHEA:41912]
  3-oxododecanoyl-[ACP] + NADPH + H(+) = (3R)-hydroxydodecanoyl-[ACP] + NADP(+) [RHEA:41872]
  acetyl-[ACP] + malonyl-[ACP] + H(+) = 3-oxobutanoyl-[ACP] + holo-[ACP] + CO2 [RHEA:41800]
  3-oxotetradecanoyl-[ACP] + NADPH + H(+) = (3R)-hydroxytetradecanoyl-[ACP] + NADP(+) [RHEA:41888]
Member: [acyl-carrier-protein] S-malonyltransferase (EC 2.3.1.39). Genes: Mcat (EURGUL_R03624, A0A7L4DH78), Sdno (EURGUL_R10088, A0A7L4DWW1)
  holo-[ACP] + malonyl-CoA = malonyl-[ACP] + CoA [RHEA:41792]
Member: very-long-chain (3R)-3-hydroxyacyl-CoA dehydratase (EC 4.2.1.134). Genes: Hacd2 (EURGUL_R07614, A0A7L4CX58), Hacd4 (EURGUL_R05380, A0A7L4DG86), Hacd1 (EURGUL_R01068, A0A7L4DNA7), Hacd3 (EURGUL_R04431, A0A7L4DUR0)
  a very-long-chain (3R)-3-hydroxyacyl-CoA = a very-long-chain (2E)-enoyl-CoA + H2O [RHEA:45812]
  (3R)-hydroxyhexadecanoyl-CoA = (2E)-hexadecenoyl-CoA + H2O [RHEA:39159]
